Ammonia assimilation cycle

Organism: Oryza meyeriana var. granulata
Source: Plant Reactome R-OGR-1119443; GO: ammonia assimilation cycle (GO:0019676)

Inferred computationally, by protein orthology, from the curated rice pathway; names of forms and residue numbers follow that pathway's proteins.

Part of: Inorganic nutrients metabolism

Steps, following the curated links (steps without a link are placed after those that make their inputs):

1. Formation of L-Gln from L-Glu in plastid
Equation: ATP + L-Glu + NH3 -> ADP + L-Gln + Pi
Location: plastid stroma
Catalyst: Homologues of glutamate-ammonia ligase, glutamine synthetase activity (EC 6.3.1.2)
Where:
  L-Glu = L-glutamate(1-)
  L-Gln = L-glutamine zwitterion
  Homologues of glutamate-ammonia ligase = any of GrLcomp78008_c0_seq1, GrLcomp78017_c0_seq1
Next: step 2, step 3

2. Conversion of L-Gln to L-Glu catalyzed by NADH-GOGAT
Equation: NADH + H+ + 2OG + L-Gln -> NAD+ + L-Glu
Location: plastid stroma
Catalyst: Homologues of glutamate synthase (NADH) [chloroplast stroma], glutamate synthase (NADH) activity (EC 1.4.1.14)
Where:
  2OG = 2-oxoglutarate(2-)
  Homologues of glutamate synthase (NADH) = any of GrLcomp109664_c0_seq8, GrLcomp109664_c0_seq11, GrLcomp109616_c0_seq7, GrLcomp109616_c0_seq1, GrLcomp109664_c0_seq6, GrLcomp109616_c0_seq6, GrLcomp109616_c0_seq10, GrLcomp109616_c0_seq2, GrLcomp109664_c0_seq9, GrLcomp109664_c0_seq1, GrLcomp109616_c0_seq13, GrLcomp109616_c0_seq11, GrLcomp109616_c0_seq5, GrLcomp109664_c0_seq13, GrLcomp109664_c0_seq14, GrLcomp109664_c0_seq10, GrLcomp109664_c0_seq2, GrLcomp109616_c0_seq3, GrLcomp109664_c0_seq7, GrLcomp109616_c0_seq8, GrLcomp109664_c0_seq12, GrLcomp109664_c0_seq3, GrLcomp109664_c0_seq4, GrLcomp109616_c0_seq4, GrLcomp109664_c0_seq5, GrLcomp109616_c0_seq12, GrLcomp109616_c0_seq9

3. Conversion of L-Gln to L-Glu catalyzed by Fd-GOGAT
Equation: 2OG + a reduced ferredoxin + L-Gln -> an oxidized ferredoxin + L-Glu
Location: plastid stroma
Catalyst: Homologues of glutamate synthase (ferredoxin) [chloroplast stroma], glutamate synthase (ferredoxin) activity (EC 1.4.7.1)
Where:
  Homologues of glutamate synthase (ferredoxin) = any of GrLcomp105815_c0_seq1, GrLcomp104155_c0_seq1

4. Formation of L-Gln from L-Glu in cytosol
Equation: NH3 + ATP + L-Glu -> ADP + L-Gln + Pi
Location: cytosol
Catalyst: Homologues of glutamate-ammonia ligase, glutamine synthetase activity (EC 6.3.1.2)
Leads on, in another pathway, to: L-glutamine+2-oxaloglutarate+ 2 reduced ferredoxins->2 L-glutamate+2 oxidized ferredoxins (in Glutamate biosynthesis V); glutamate synthesis (NADH dependent) plastidic (in Glutamate biosynthesis IV)

Members (33): GrLcomp104155_c0_seq1, GrLcomp105815_c0_seq1, GrLcomp109616_c0_seq1, GrLcomp109616_c0_seq10, GrLcomp109616_c0_seq11, GrLcomp109616_c0_seq12, GrLcomp109616_c0_seq13, GrLcomp109616_c0_seq2, GrLcomp109616_c0_seq3, GrLcomp109616_c0_seq4, GrLcomp109616_c0_seq5, GrLcomp109616_c0_seq6, GrLcomp109616_c0_seq7, GrLcomp109616_c0_seq8, GrLcomp109616_c0_seq9, GrLcomp109664_c0_seq1, GrLcomp109664_c0_seq10, GrLcomp109664_c0_seq11, GrLcomp109664_c0_seq12, GrLcomp109664_c0_seq13, GrLcomp109664_c0_seq14, GrLcomp109664_c0_seq2, GrLcomp109664_c0_seq3, GrLcomp109664_c0_seq4, GrLcomp109664_c0_seq5, GrLcomp109664_c0_seq6, GrLcomp109664_c0_seq7, GrLcomp109664_c0_seq8, GrLcomp109664_c0_seq9, GrLcomp110022_c0_seq14, GrLcomp110212_c0_seq58, GrLcomp78008_c0_seq1, GrLcomp78017_c0_seq1